# Phytohormone action > auxin > perception and signal transduction > signal mediator (ARF7/ARF19)

Organism: Acer truncatum
Source: MapMan bin assignment (PLAZA 5.0)

Genes assigned to this bin (2):
- Atru.chr7.1748
- Atru.chr7.964

Identifier: 11.2.2.4
Parent bin: Phytohormone action > auxin > perception and signal transduction
